Glycogen biosynthesis in Oxalicibacterium faecigallinarum

Class: Glycan biosynthesis. Proteins placed by automatic annotation (unreviewed entries).

Member: starch synthase (EC 2.4.1.21). Genes: glgA (GCM10008066_26700, A0A8J3AWL5)
  [(1->4)-alpha-D-glucosyl](n) + ADP-alpha-D-glucose = [(1->4)-alpha-D-glucosyl](n+1) + ADP + H(+) [RHEA:18189]
Other members. Genes: glgB1 (GCM10008066_26670, A0A8J3ARM0)
